Glycine, serine and threonine metabolism - Pseudosulfitobacter sp. DSM 107133
KEGG pathway psdm00260
Organism: Pseudosulfitobacter sp. DSM 107133
Derived from the reference map by orthology, which does not show that the pathway is active here.
Only part of this genome's gene assignments is listed here.
Class: Metabolism > Amino acid metabolism

Reactions:
  L-Aspartate => 4-Phospho-L-aspartate. ATP + L-Aspartate <=> ADP + 4-Phospho-L-aspartate (R00480, EC 2.7.2.4). Catalysed by aspartate kinase: lysC (DSM107133_01395).
  4-Phospho-L-aspartate => L-Aspartate 4-semialdehyde. L-Aspartate 4-semialdehyde + Orthophosphate + NADP+ <=> 4-Phospho-L-aspartate + NADPH + H+ (R02291, EC 1.2.1.11). Catalysed by aspartate-semialdehyde dehydrogenase: asd2 (DSM107133_03491).
  N,N-Dimethylglycine => Sarcosine. N,N-Dimethylglycine + Tetrahydrofolate + Electron-transferring flavoprotein <=> Sarcosine + 5,10-Methylenetetrahydrofolate + Reduced electron-transferring flavoprotein (R01565, EC 1.5.8.4). Catalysed by dimethylglycine dehydrogenase: abo_5 (DSM107133_02221).
  Sarcosine => Glycine. Sarcosine + H2O + Oxygen <=> Glycine + Formaldehyde + Hydrogen peroxide (R00610, EC 1.5.3.1). Catalysed by sarcosine oxidase, subunit delta: soxD_1 (DSM107133_01470), soxD_3 (DSM107133_03986); sarcosine oxidase, subunit gamma: soxG_1 (DSM107133_01472), soxG_2 (DSM107133_03984).
  Sarcosine => Glycine. Sarcosine + Tetrahydrofolate + Oxygen <=> Glycine + 5,10-Methylenetetrahydrofolate + Hydrogen peroxide (R12967, EC 1.5.3.24). Catalysed by sarcosine oxidase, subunit delta: soxD_1, soxD_3; sarcosine oxidase, subunit gamma: soxG_1, soxG_2.
  L-Serine => Pyruvate. L-Serine <=> Pyruvate + Ammonia (R00220, EC 4.3.1.19). Catalysed by threonine dehydratase: ilvA (DSM107133_00066), thadh_1 (DSM107133_02727).
  [Protein]-S8-aminomethyldihydrolipoyllysine + Tetrahydrofolate <=> Dihydrolipoylprotein + 5,10-Methylenetetrahydrofolate + Ammonia (R04125, EC 2.1.2.10). Catalysed by glycine cleavage system T protein (aminomethyltransferase): gcvT (DSM107133_00435).
  Glycine <=> L-2-Amino-3-oxobutanoic acid. Acetyl-CoA + Glycine <=> CoA + L-2-Amino-3-oxobutanoic acid (R00371, EC 2.3.1.29). Catalysed by glycine C-acetyltransferase: kbl (DSM107133_03633).
  Glycine => 5-Aminolevulinate. Succinyl-CoA + Glycine <=> 5-Aminolevulinate + CoA + CO2 (R00830, EC 2.3.1.37). Catalysed by 5-aminolevulinate synthase: hemA (DSM107133_01704).
  L-Threonine => 2-Oxobutanoate. L-Threonine <=> 2-Oxobutanoate + Ammonia (R00996, EC 4.3.1.19). Catalysed by threonine dehydratase: ilvA, thadh_1.
